L-histidine biosynthesis in Bradyrhizobium huanghuaihaiense

Class: Amino-acid biosynthesis. Proteins placed by automatic annotation (unreviewed entries).

Sub-pathway: L-histidine from 5-phospho-alpha-D-ribose 1-diphosphate
Step 1 of 9: ATP phosphoribosyltransferase (EC 2.4.2.17). Genes: hisG (IQ16_04732, A0A562RDF7)
  1-(5-phospho-beta-D-ribosyl)-ATP + diphosphate = 5-phospho-alpha-D-ribose 1-diphosphate + ATP [RHEA:18473]
Step 2 of 9: phosphoribosyl-ATP diphosphatase (EC 3.6.1.31). Genes: hisE (IQ16_05911, A0A562R4Q5), hisE (IQ16_00443, A0A562S4V1)
  1-(5-phospho-beta-D-ribosyl)-ATP + H2O = 1-(5-phospho-beta-D-ribosyl)-5'-AMP + diphosphate + H(+) [RHEA:22828]
Step 3 of 9: phosphoribosyl-AMP cyclohydrolase (EC 3.5.4.19); phosphoribosyl-ATP diphosphatase (EC 3.6.1.31). Genes: hisI (IQ16_01843, A0A562RZK7)
  1-(5-phospho-beta-D-ribosyl)-5'-AMP + H2O = 1-(5-phospho-beta-D-ribosyl)-5-[(5-phospho-beta-D-ribosylamino)methylideneamino]imidazole-4-carboxamide [RHEA:20049]
  1-(5-phospho-beta-D-ribosyl)-ATP + H2O = 1-(5-phospho-beta-D-ribosyl)-5'-AMP + diphosphate + H(+) [RHEA:22828]
Step 4 of 9: 1-(5-phosphoribosyl)-5-[(5-phosphoribosylamino)methylideneamino]imidazole-4-carboxamide isomerase (EC 5.3.1.16). Genes: hisA (IQ16_00445, A0A562S6E8)
  1-(5-phospho-beta-D-ribosyl)-5-[(5-phospho-beta-D-ribosylamino)methylideneamino]imidazole-4-carboxamide = 5-[(5-phospho-1-deoxy-D-ribulos-1-ylimino)methylamino]-1-(5-phospho-beta-D-ribosyl)imidazole-4-carboxamide [RHEA:15469]
Step 5 of 9: imidazole glycerol-phosphate synthase (EC 4.3.2.10). Genes: hisF (IQ16_00444, A0A562S4J0)
  5-[(5-phospho-1-deoxy-D-ribulos-1-ylimino)methylamino]-1-(5-phospho-beta-D-ribosyl)imidazole-4-carboxamide + L-glutamine = D-erythro-1-(imidazol-4-yl)glycerol 3-phosphate + 5-amino-1-(5-phospho-beta-D-ribosyl)imidazole-4-carboxamide + L-glutamate + H(+) [RHEA:24793]
Step 5 of 9: imidazole glycerol-phosphate synthase (EC 4.3.2.10); glutaminase (EC 3.5.1.2). Genes: hisH (IQ16_00446, A0A562S4I0)
  5-[(5-phospho-1-deoxy-D-ribulos-1-ylimino)methylamino]-1-(5-phospho-beta-D-ribosyl)imidazole-4-carboxamide + L-glutamine = D-erythro-1-(imidazol-4-yl)glycerol 3-phosphate + 5-amino-1-(5-phospho-beta-D-ribosyl)imidazole-4-carboxamide + L-glutamate + H(+) [RHEA:24793]
  L-glutamine + H2O = L-glutamate + NH4(+) [RHEA:15889]
Step 6 of 9: imidazoleglycerol-phosphate dehydratase (EC 4.2.1.19). Genes: hisB (IQ16_00448, A0A562S4Y9)
  D-erythro-1-(imidazol-4-yl)glycerol 3-phosphate = 3-(imidazol-4-yl)-2-oxopropyl phosphate + H2O [RHEA:11040]
Step 7 of 9: histidinol-phosphate transaminase (EC 2.6.1.9). Genes: hisC (IQ16_07286, A0A562QWC9), hisC (IQ16_04166, A0A562RGV1)
  L-histidinol phosphate + 2-oxoglutarate = 3-(imidazol-4-yl)-2-oxopropyl phosphate + L-glutamate [RHEA:23744]
Step 9 of 9: histidinol dehydrogenase (EC 1.1.1.23). Genes: hisD (IQ16_05964, A0A562R6N5)
  L-histidinol + 2 NAD(+) + H2O = L-histidine + 2 NADH + 3 H(+) [RHEA:20641]
